Cell cycle organisation > mitosis and meiosis > sister chromatid separation > spindle assembly checkpoint machinery > checkpoint protein (RAD17)
Gossypium hirsutum, MapMan bin assignment (PLAZA 5.0)

Identifier: 13.3.4.5.8
Parent bin: Cell cycle organisation > mitosis and meiosis > sister chromatid separation > spindle assembly checkpoint machinery

Genes assigned to this bin (2):
- Gohir.D06G044700
- Gohir.A06G043800
